Organism: Leptospira congkakensis. Proteins placed by automatic annotation (unreviewed entries).

Other members. Genes: EHQ69_09825 (A0A4Z1ACC8)

Pathway: alginate biosynthesis (glycan biosynthesis) in Leptospira congkakensis.
